Vitamin B6 metabolism - Drosophila sechellia
KEGG pathway dse00750
Organism: Drosophila sechellia (Eukaryotes > Animals > Insects > Diptera)
Projected from a reference pathway through KEGG orthologs, so not all of it need apply to this organism.
Class: Metabolism > Metabolism of cofactors and vitamins

Reactions:
* 2-Oxo-3-hydroxy-4-phosphobutanoate <=> O-Phospho-4-hydroxy-L-threonine. O-Phospho-4-hydroxy-L-threonine + 2-Oxoglutarate <=> 2-Oxo-3-hydroxy-4-phosphobutanoate + L-Glutamate (R05085, EC 2.6.1.52). Catalysed by phosphoserine aminotransferase: 6612670.
* Pyridoxine phosphate => Pyridoxal phosphate. Pyridoxine phosphate + Oxygen <=> Hydrogen peroxide + Pyridoxal phosphate (R00278, EC 1.4.3.5). Catalysed by pyridoxamine 5'-phosphate oxidase: sgll (6614293), 6614294.
* Pyridoxal => Pyridoxal phosphate. ATP + Pyridoxal <=> ADP + Pyridoxal phosphate (R00174, EC 2.7.1.35). Catalysed by pyridoxine kinase: Pdxk (6605005).
* Pyridoxal phosphate => Pyridoxal. Pyridoxal phosphate + H2O <=> Pyridoxal + Orthophosphate (R00173, EC 3.1.3.74). Catalysed by pyridoxal phosphate phosphatase PHOSPHO2: 6615025, 6615028.
* Pyridoxine <=> Pyridoxal. Pyridoxine + Oxygen <=> Pyridoxal + Hydrogen peroxide (R01711, EC 1.4.3.5). Catalysed by pyridoxamine 5'-phosphate oxidase: sgll, 6614294.
* Pyridoxine => Pyridoxine phosphate. ATP + Pyridoxine <=> ADP + Pyridoxine phosphate (R01909, EC 2.7.1.35). Catalysed by pyridoxine kinase: Pdxk.
* Pyridoxine phosphate => Pyridoxine. Pyridoxine + Orthophosphate <=> Pyridoxine phosphate + H2O (R01911, EC 3.1.3.74). Catalysed by pyridoxal phosphate phosphatase PHOSPHO2: 6615025, 6615028.
* Pyridoxamine phosphate => Pyridoxal phosphate. Pyridoxamine phosphate + H2O + Oxygen <=> Pyridoxal phosphate + Ammonia + Hydrogen peroxide (R00277, EC 1.4.3.5). Catalysed by pyridoxamine 5'-phosphate oxidase: sgll, 6614294.
* Pyridoxamine <=> Pyridoxal. Pyridoxamine + H2O + Oxygen <=> Pyridoxal + Ammonia + Hydrogen peroxide (R01710, EC 1.4.3.5). Catalysed by pyridoxamine 5'-phosphate oxidase: sgll, 6614294.
* Pyridoxamine => Pyridoxamine phosphate. ATP + Pyridoxamine <=> ADP + Pyridoxamine phosphate (R02493, EC 2.7.1.35). Catalysed by pyridoxine kinase: Pdxk.
* Pyridoxamine phosphate => Pyridoxamine. Pyridoxamine + Orthophosphate <=> Pyridoxamine phosphate + H2O (R02494, EC 3.1.3.74). Catalysed by pyridoxal phosphate phosphatase PHOSPHO2: 6615025, 6615028.
